One subsystem of EMBL GEMs Crinalium epipsammum PCC 9333, a genome-scale metabolic model of Crinalium epipsammum PCC 9333: 31 reactions.
The model file names no subsystems; reactions are grouped by the subsystem or pathway that their identifiers have in BiGG, VMH, KEGG or MetaCyc, so a group may be only a fragment of its pathway.

- D-Alanyl-D-alanine [extracellular space] ⇌ D-Alanyl-D-alanine [periplasm]. D-alanyl-D-alanine (DalaDala) transport via diffusion (extracellular to periplasm), no gene assigned.
- L-Alanine [extracellular space] ⇌ L-Alanine [periplasm]. L-alanine transport via diffusion (extracellular to periplasm), no gene assigned.
- L-Arginine [extracellular space] ⇌ L-Arginine [periplasm]. L-arginine transport via diffusion (extracellular to periplasm), no gene assigned.
- Arsenite [extracellular space] ⇌ Arsenite [periplasm]. Arsenite transport via diffusion (extracellular to periplasm), no gene assigned.
- Cys-Gly [extracellular space] ⇌ Cys-Gly [periplasm]. L-Cysteinylglycine transport via diffusion (extracellular to periplasm), no gene assigned.
- Chloride [extracellular space] ⇌ Chloride [periplasm]. Chloride (Cl-1) transport via diffusion (extracellular to periplasm), no gene assigned.
- Cu2+ [extracellular space] ⇌ Cu2+ [periplasm]. Copper (Cu+2) transport via diffusion (extracellular to periplasm), no gene assigned.
- D-Alanine [extracellular space] ⇌ D-Alanine [periplasm]. D-Alanine transport via diffusion (extracellular to periplasm), no gene assigned.
- D-Fructose [extracellular space] ⇌ D-Fructose [periplasm]. D-fructose transport via diffusion (extracellular to periplasm), no gene assigned.
- D-Glucose 1-phosphate [extracellular space] ⇌ D-Glucose 1-phosphate [periplasm]. D-glucose 1-phosphate transport via diffusion, no gene assigned.
- Sn-Glycero-3-phosphoethanolamine [extracellular space] ⇌ Sn-Glycero-3-phosphoethanolamine [periplasm]. Glycero-3-phosphoethanolamine transport via diffusion (extracellular to periplasm), no gene assigned.
- Glycerophosphoglycerol [extracellular space] ⇌ Glycerophosphoglycerol [periplasm]. Glycerophoglycerol transport via diffusion (extracellular to periplasm), no gene assigned.
- Alpha-D-Galactose 1-phosphate [extracellular space] ⇌ Alpha-D-Galactose 1-phosphate [periplasm]. D-galactose 1-phosphate transport via diffusion (extracellular to periplasm), no gene assigned.
- D-Galactose [extracellular space] ⇌ D-Galactose [periplasm]. D-galactose transport via diffusion (extracellular to periplasm), no gene assigned.
- L-Glutamine [extracellular space] ⇌ L-Glutamine [periplasm]. L-glutamine transport via diffusion (extracellular to periplasm), no gene assigned.
- L-Glutamate [extracellular space] ⇌ L-Glutamate [periplasm]. L-glutamate transport via diffusion (extracellular to periplasm), no gene assigned.
- Glycerol 3-phosphate [extracellular space] ⇌ Glycerol 3-phosphate [periplasm]. Glycerol-3-phosphate transport via diffusion (extracellular to periplasm), no gene assigned.
- Glycine [extracellular space] ⇌ Glycine [periplasm]. Glycine transport via diffusion (extracellular to periplasm), no gene assigned.
- Reduced glutathione [extracellular space] ⇌ Reduced glutathione [periplasm]. Glutathione transport via diffusion (extracellular to periplasm), no gene assigned.
- H2O [extracellular space] ⇌ H2O [periplasm]. H2O transport via diffusion (extracellular to periplasm), spontaneous (no gene).
- L-Histidine [extracellular space] ⇌ L-Histidine [periplasm]. L-histidine transport via diffusion (extracellular to periplasm), no gene assigned.
- L-Lysine [extracellular space] ⇌ L-Lysine [periplasm]. L-lysine transport via diffusion (extracellular to periplasm), no gene assigned.
- Melibiose [extracellular space] ⇌ Melibiose [periplasm]. Melibiose transport via diffusion (extracellular to periplasm), no gene assigned.
- Magnesium [extracellular space] ⇌ Magnesium [periplasm]. Magnesium (Mg+2) transport via diffusion (extracellular to periplasm), no gene assigned.
- Molybdate [extracellular space] ⇌ Molybdate [periplasm]. Molybdate transport via diffusion (extracellular to periplasm), no gene assigned.
- Ammonium [extracellular space] ⇌ Ammonium [periplasm]. Ammonia transport via diffusion (extracellular to periplasm), spontaneous (no gene).
- Nitrate [extracellular space] ⇌ Nitrate [periplasm]. Nitrate transport via diffusion (extracellular to periplasm), no gene assigned.
- Propionate (n-C3:0) [extracellular space] ⇌ Propionate (n-C3:0) [periplasm]. Propionate transport via diffusion, no gene assigned.
- Pyridoxamine [extracellular space] ⇌ Pyridoxamine [periplasm]. Pyridoxamine transport via diffusion (extracellular), no gene assigned.
- Sulfate [extracellular space] ⇌ Sulfate [periplasm]. Sulfate transport via diffusion (extracellular to periplasm), no gene assigned.
- Urea [extracellular space] ⇌ Urea [periplasm]. Urea transport via diffusion (extracellular to periplasm), no gene assigned.

Subsystem: Transport, Outer Membrane Porin